spermidine biosynthesis I in Roseitalea porphyridii
Subsystem of Roseitalea-porphyridii (paromita98/RECONSTRUCTION-OF-GENOME-SCALE-METABOLIC-MODEL), a genome-scale metabolic model of Roseitalea porphyridii. It holds 4 reactions and 1 gene.

- H+ + S-Adenosyl-L-methionine => CO2 + S-Adenosylmethioninamine in the cytosol. S-adenosyl-L-methionine carboxy-lyase [(5-deoxy-5-adenosyl)(3-aminopropyl)methylsulfonium-forming] (EC 4.1.1.50), no gene assigned.
- S-Adenosylmethioninamine + Putrescine <=> H+ + 5-Methylthioadenosine + Spermidine in the cytosol. S-Adenosylmethioninamine:putrescine 3-aminopropyltransferase (EC 2.5.1.16), encoded by NZ_CP036532_1_3483217_3482384.
- S-Adenosylmethioninamine + Spermidine <=> H+ + 5-Methylthioadenosine + Spermine in the cytosol. S-adenosylmethioninamine:spermidine 3-aminopropyltransferase (EC 2.5.1.16), encoded by NZ_CP036532_1_3483217_3482384.
- S-Adenosylmethioninamine + Cadaverine <=> H+ + 5-Methylthioadenosine + Aminopropylcadaverine in the cytosol. S-adenosylmethioninamine:cadaverine 3-aminopropyltransferase (EC 2.5.1.16), encoded by NZ_CP036532_1_3483217_3482384.